Phosphatidylglycerol biosynthesis in Falsiroseomonas algicola

Class: Phospholipid metabolism. Proteins placed by automatic annotation (unreviewed entries).

Sub-pathway: phosphatidylglycerol from CDP-diacylglycerol
Step 2 of 2: phosphatidylglycerophosphatase (EC 3.1.3.27). Genes: G3576_17790 (A0A6M1LNC8)
  a 1,2-diacyl-sn-glycero-3-phospho-(1'-sn-glycero-3'-phosphate) + H2O = a 1,2-diacyl-sn-glycero-3-phospho-(1'-sn-glycerol) + phosphate [RHEA:33751]
